Organism: Chlamydomonas reinhardtii
Source: MapMan bin assignment (MapMan 3, JGI v5.5)

Helicase (1):
CHLRE_12g542450v5

MapMan bin: DNA > synthesis/chromatin structure;RNA > regulation of transcription > C2H2 zinc finger family;RNA > processing
Parent bin: DNA > synthesis/chromatin structure;RNA > regulation of transcription > C2H2 zinc finger family;RNA
Child terms with annotated genes: DNA > synthesis/chromatin structure;RNA > regulation of transcription > C2H2 zinc finger family;RNA > processing > RNA helicase (1)
